Aromatic Acid Breakdown in Nocardia thailandica NBRC 100428
Subsystem of EMBL GEMs Nocardia thailandica NBRC 100428, a genome-scale metabolic model of Nocardia thailandica NBRC 100428. It holds 3 reactions and 2 genes.
The model file names no subsystems; reactions are grouped by the subsystem or pathway that their identifiers have in BiGG, VMH, KEGG or MetaCyc, so a group may be only a fragment of its pathway.

- H+ [periplasm] + 3 Hydroxyphenylacetic acid [periplasm] => H+ [cytosol] + 3 Hydroxyphenylacetic acid [cytosol]. HPA permease, encoded by WP_043657288.1.
- H+ + Nicotinamide adenine dinucleotide - reduced + O2 + 3 Hydroxyphenylacetic acid => H2O + Nicotinamide adenine dinucleotide + 3-4-Dihydroxyphenylacetate in the cytosol. HPA monooxygenase (EC 1.14.14.9), no gene assigned.
- Phenylacetic acid [extracellular space] <=> Phenylacetic acid [periplasm]. Phenylacetic acid transport via outer membrane porin, encoded by WP_043646295.1.

Genes: WP_043657288.1, WP_043646295.1